Organism: Dioscorea dumetorum
Source: MapMan bin assignment (PLAZA 5.0)

Genes assigned to this bin (2):
- DDU521G0063
- DDU624G0038

MapMan bin: Amino acid metabolism > degradation > lysine > D-2-hydroxyglutarate synthase
Identifier: 4.2.4.3
Parent bin: Amino acid metabolism > degradation > lysine
